Organism: Camelina sativa

Inferred computationally, by protein orthology, from the curated rice pathway; names of forms and residue numbers follow that pathway's proteins.

Steps:

1. Aspartate aminotransferase
Inputs: L-Glu + OA
Outputs: L-Asp + 2OG
Takes place in: cytosol
Catalyst: aspartate transaminase, L-aspartate:2-oxoglutarate transaminase activity (EC 2.6.1.1)
Where:
  L-Glu = L-glutamate(1-)
  OA = oxaloacetate(2-)
  L-Asp = L-aspartate(1-)
  2OG = 2-oxoglutarate(2-)
  aspartate transaminase = any of Homologues of aspartate transaminase (LOC_OS02G14110), Homologues of aspartate transaminase (LOC_OS02G55420), Homologues of aspartate aminotransferase (LOC_OS01G55540), Homologues of aminotransferase (LOC_Os01g65090)
  Homologues of aspartate transaminase (LOC_OS02G14110) = any of Csa07g011980, LOC104786532, LOC104749778
  Homologues of aspartate transaminase (LOC_OS02G55420) = any of LOC104730077, LOC104716988, Csa11g011300
  Homologues of aspartate aminotransferase (LOC_OS01G55540) = any of LOC104770321, LOC104706286, LOC104736023
  Homologues of aminotransferase (LOC_Os01g65090) = any of LOC109124540, LOC104751865, LOC104713666
Follows, from another pathway: Asparaginase
Leads on, in another pathway, to: Formation of L-Asn catalyzed by asparagine synthase

Participating genes (12): Csa07g011980, Csa11g011300, LOC104706286, LOC104713666, LOC104716988, LOC104730077, LOC104736023, LOC104749778, LOC104751865, LOC104770321, LOC104786532, LOC109124540

Pathway: Aspartate biosynthesis I
Plant Reactome R-CST-1119281; GO: L-aspartate biosynthetic process (GO:0006532)

Part of: Amino acid biosynthesis